Autophagy - animal - Trichoplax adhaerens (placozoan)
KEGG pathway tad04140
Organism: Trichoplax adhaerens (placozoan) (Eukaryotes > Animals > other Eumetazoa > Placozoans)
Genes are placed on KEGG's reference pathway by orthology. The organism may not use every step.
Class: Cellular Processes > Transport and catabolism

Interactions and regulation (reference wiring, genes placed by orthology)
Key: -> activation, -| inhibition, => induced expression, =| repressed expression, --- binding, -+- dissociation, ..> indirect effect, -/- lost interaction, ... state change.
TRIADDRAFT_26293 [PIK3CA_B_D] -> Phosphatidylinositol-3,4,5-trisphosphate (phosphorylation)
Phosphatidylinositol-3,4,5-trisphosphate -> TRIADDRAFT_31577 [PDPK1]
TRIADDRAFT_31577 [PDPK1] -> TRIADDRAFT_51134 [AKT] (phosphorylation)
TRIADDRAFT_51134 [AKT] -| the complex of TRIADDRAFT_60832 [TSC2] + TRIADDRAFT_53459 [TSC1] (phosphorylation)
the complex of TRIADDRAFT_60832 [TSC2] + TRIADDRAFT_53459 [TSC1] -| TRIADDRAFT_53571 [RHEB]
TRIADDRAFT_53571 [RHEB] -> the complex of TRIADDRAFT_21042 [RAPTOR] + TRIADDRAFT_58260 [DEPTOR] + TRIADDRAFT_57462 [MTOR] + TRIADDRAFT_21796 [MLST8]
the complex of TRIADDRAFT_21042 [RAPTOR] + TRIADDRAFT_58260 [DEPTOR] + TRIADDRAFT_57462 [MTOR] + TRIADDRAFT_21796 [MLST8] -> TRIADDRAFT_32305 [IGBP1]; TRIADDRAFT_28822 [RPS6KB]
the complex of TRIADDRAFT_21042 [RAPTOR] + TRIADDRAFT_58260 [DEPTOR] + TRIADDRAFT_57462 [MTOR] + TRIADDRAFT_21796 [MLST8] -| TRIADDRAFT_29099 [ULK2]; TRIADDRAFT_51834 [ATG13] (phosphorylation)
TRIADDRAFT_32305 [IGBP1] -> TRIADDRAFT_63380 [PPP2C]
TRIADDRAFT_63380 [PPP2C] -| TRIADDRAFT_29099 [ULK2] (dephosphorylation)
TRIADDRAFT_29099 [ULK2] -> TRIADDRAFT_33840 [ATG2]; TRIADDRAFT_56455 [RB1CC1]; TRIADDRAFT_51834 [ATG13]; TRIADDRAFT_54385 [BECN] (phosphorylation)
TRIADDRAFT_29099 [ULK2] -> TRIADDRAFT_61249 [ATG14L]
TRIADDRAFT_29099 [ULK2] --- TRIADDRAFT_24711 [ATG101]
TRIADDRAFT_51834 [ATG13] -> TRIADDRAFT_22278 [ATG9]; TRIADDRAFT_61249 [ATG14L]; TRIADDRAFT_27759 [VMP1]
TRIADDRAFT_51834 [ATG13] --- TRIADDRAFT_56455 [RB1CC1]; TRIADDRAFT_24711 [ATG101]
TRIADDRAFT_56455 [RB1CC1] -> TRIADDRAFT_32827 [ATG16L1]
TRIADDRAFT_27759 [VMP1] -> TRIADDRAFT_54385 [BECN]
TRIADDRAFT_54385 [BECN] -> TRIADDRAFT_22684 [PIK3C3]
TRIADDRAFT_22684 [PIK3C3] -> 1-Phosphatidyl-D-myo-inositol (phosphorylation)
TRIADDRAFT_61249 [ATG14L] --- TRIADDRAFT_54385 [BECN]
TRIADDRAFT_33840 [ATG2] --- TRIADDRAFT_20961 [WIPI1_2]/TRIADDRAFT_20120 [WDR45]/TRIADDRAFT_20943 [WDR45]
TRIADDRAFT_20961 [WIPI1_2]/TRIADDRAFT_20120 [WDR45]/TRIADDRAFT_20943 [WDR45] -> TRIADDRAFT_32827 [ATG16L1]
TRIADDRAFT_28654 [PTEN] -| Phosphatidylinositol-3,4,5-trisphosphate (dephosphorylation)
TRIADDRAFT_29518 [HRAS] -> TRIADDRAFT_31577 [PDPK1] (indirect effect)
TRIADDRAFT_50661 [ERK] -> the complex of TRIADDRAFT_60832 [TSC2] + TRIADDRAFT_53459 [TSC1] (phosphorylation)
TRIADDRAFT_58260 [DEPTOR] -| TRIADDRAFT_57462 [MTOR]
TRIADDRAFT_59216 [C9ORF72] -> TRIADDRAFT_35761 [RAB8A]/TRIADDRAFT_6667 [RAB39B]
TRIADDRAFT_35761 [RAB8A]/TRIADDRAFT_6667 [RAB39B] --- GDP
TRIADDRAFT_35761 [RAB8A]/TRIADDRAFT_6667 [RAB39B] --- GTP
TRIADDRAFT_35761 [RAB8A]/TRIADDRAFT_6667 [RAB39B] -> TRIADDRAFT_64162 [SQSTM1]
TRIADDRAFT_49844 [RAB1A] -> TRIADDRAFT_59216 [C9ORF72]
TRIADDRAFT_59216 [C9ORF72] --- TRIADDRAFT_29099 [ULK2]; TRIADDRAFT_51834 [ATG13]; TRIADDRAFT_56455 [RB1CC1]
the complex of TRIADDRAFT_49549 [RRAGA_B] + TRIADDRAFT_61123 [RRAGC_D] -> the complex of TRIADDRAFT_21042 [RAPTOR] + TRIADDRAFT_58260 [DEPTOR] + TRIADDRAFT_57462 [MTOR] + TRIADDRAFT_21796 [MLST8]
TRIADDRAFT_21796 [MLST8] --- TRIADDRAFT_57462 [MTOR]
TRIADDRAFT_29179 [STK11] -> TRIADDRAFT_37919 [PRKAA] (phosphorylation)
TRIADDRAFT_37919 [PRKAA] -> the complex of TRIADDRAFT_60832 [TSC2] + TRIADDRAFT_53459 [TSC1] (phosphorylation)
TRIADDRAFT_37919 [PRKAA] -| TRIADDRAFT_21042 [RAPTOR] (phosphorylation)
TRIADDRAFT_21042 [RAPTOR] --- TRIADDRAFT_57462 [MTOR]
TRIADDRAFT_25066 [MAP3K7] -> TRIADDRAFT_37919 [PRKAA] (phosphorylation)
TRIADDRAFT_56365 [ITPR1] -| TRIADDRAFT_54385 [BECN]
TRIADDRAFT_55555 [TP53INP2] -> TRIADDRAFT_27759 [VMP1]; TRIADDRAFT_35852 [GABARAP] group (TRIADDRAFT_35852 [GABARAP], TRIADDRAFT_37901 [GABARAP], TRIADDRAFT_19802 [MAP1LC], TRIADDRAFT_57027 [MAP1LC])
TRIADDRAFT_54205 [STX17] -> TRIADDRAFT_61249 [ATG14L]
TRIADDRAFT_56408 [SUPT20H] -> TRIADDRAFT_22278 [ATG9]
TRIADDRAFT_37214 [SH3GLB1] -> TRIADDRAFT_52233 [UVRAG]; TRIADDRAFT_22278 [ATG9]
TRIADDRAFT_52233 [UVRAG] -| TRIADDRAFT_61249 [ATG14L] (indirect effect)
TRIADDRAFT_52233 [UVRAG] -> TRIADDRAFT_54385 [BECN]
TRIADDRAFT_53745 [ERN1] -> TRIADDRAFT_30150 [JNK] (indirect effect)
TRIADDRAFT_30150 [JNK] -| TRIADDRAFT_16993 [BCL2L1] (phosphorylation)
TRIADDRAFT_16993 [BCL2L1] -| TRIADDRAFT_54385 [BECN]
TRIADDRAFT_51839 [EIF2AK4] -> TRIADDRAFT_27982 [EIF2S1] (phosphorylation)
TRIADDRAFT_57612 [PIK3R4] -> TRIADDRAFT_22684 [PIK3C3]
TRIADDRAFT_64213 [MTMR3_4] -| 1-Phosphatidyl-1D-myo-inositol 3-phosphate (dephosphorylation)
1-Phosphatidyl-1D-myo-inositol 3-phosphate -> TRIADDRAFT_20961 [WIPI1_2]/TRIADDRAFT_20120 [WDR45]/TRIADDRAFT_20943 [WDR45]; TRIADDRAFT_61223 [ZFYVE1]
TRIADDRAFT_52465 [MTMR14] -| 1-Phosphatidyl-1D-myo-inositol 3-phosphate (dephosphorylation)
TRIADDRAFT_56400 [ATG7] -> TRIADDRAFT_53755 [ATG12]; TRIADDRAFT_35852 [GABARAP] group
TRIADDRAFT_53755 [ATG12] --- TRIADDRAFT_53173 [ATG5]
TRIADDRAFT_57861 [ATG10L] -> TRIADDRAFT_53755 [ATG12]
TRIADDRAFT_32827 [ATG16L1] --- the complex of TRIADDRAFT_53173 [ATG5] + TRIADDRAFT_53755 [ATG12]
TRIADDRAFT_5345 [RAB33B] -> TRIADDRAFT_32827 [ATG16L1]
the complex of TRIADDRAFT_53755 [ATG12] + TRIADDRAFT_53173 [ATG5] + TRIADDRAFT_32827 [ATG16L1] -> TRIADDRAFT_32195 [ATG3]
the complex of TRIADDRAFT_53755 [ATG12] + TRIADDRAFT_53173 [ATG5] + TRIADDRAFT_32827 [ATG16L1] -> TRIADDRAFT_35852 [GABARAP] group (indirect effect)
TRIADDRAFT_32195 [ATG3] -> TRIADDRAFT_35852 [GABARAP] group
TRIADDRAFT_20340 [ATG4] -> TRIADDRAFT_35852 [GABARAP] group
Phosphatidylethanolamine --- TRIADDRAFT_35852 [GABARAP] group
TRIADDRAFT_35852 [GABARAP] group --- TRIADDRAFT_64162 [SQSTM1]/TRIADDRAFT_53572 [TAX1BP1]/TRIADDRAFT_23507 [WDFY3]
TRIADDRAFT_64162 [SQSTM1]/TRIADDRAFT_53572 [TAX1BP1]/TRIADDRAFT_23507 [WDFY3] --- TRIADDRAFT_33247 [RP-L40e] group (TRIADDRAFT_33247 [RP-L40e], TRIADDRAFT_33280 [RP-L40e], TRIADDRAFT_35406 [RP-S27Ae], TRIADDRAFT_29688 [UBB_C], TRIADDRAFT_64418 [UBB_C])
TRIADDRAFT_54205 [STX17] --- TRIADDRAFT_55100 [SNAP29]
TRIADDRAFT_31258 [YKT6] --- TRIADDRAFT_55100 [SNAP29]
TRIADDRAFT_55100 [SNAP29] --- TRIADDRAFT_66403 [STX7]
TRIADDRAFT_35852 [GABARAP] group --- TRIADDRAFT_52361 [EPG5]; TRIADDRAFT_60242 [PLEKHM1]; TRIADDRAFT_28801 [VPS11] group (TRIADDRAFT_28801 [VPS11], TRIADDRAFT_20725 [VPS16], TRIADDRAFT_55631 [VPS18], TRIADDRAFT_57259 [VPS33A], TRIADDRAFT_61902 [VPS39], TRIADDRAFT_54975 [VPS41]); TRIADDRAFT_23196 [GORASP]
TRIADDRAFT_52361 [EPG5] --- TRIADDRAFT_20105 [RAB7A]
TRIADDRAFT_23196 [GORASP] --- TRIADDRAFT_51428 [LAMP1_2]
TRIADDRAFT_28801 [VPS11] group --- TRIADDRAFT_20105 [RAB7A]
TRIADDRAFT_60242 [PLEKHM1] --- TRIADDRAFT_20105 [RAB7A]

Genes
TRIADDRAFT_26293: hypothetical protein [K00922; EC 2.7.1.153]
TRIADDRAFT_31577: hypothetical protein [K06276; EC 2.7.11.1]
TRIADDRAFT_51134: hypothetical protein [K04456; EC 2.7.11.1]
TRIADDRAFT_28654: hypothetical protein [K01110; EC 3.1.3.16, 3.1.3.48, 3.1.3.67]
TRIADDRAFT_29518: hypothetical protein [K02833]
TRIADDRAFT_50661: hypothetical protein [K04371; EC 2.7.11.24]
TRIADDRAFT_60832: hypothetical protein [K07207]
TRIADDRAFT_53459: hypothetical protein [K07206]
TRIADDRAFT_53571: hypothetical protein [K07208]
TRIADDRAFT_21042: hypothetical protein [K07204]
TRIADDRAFT_58260: hypothetical protein [K20402]
TRIADDRAFT_57462: hypothetical protein [K07203; EC 2.7.11.1]
TRIADDRAFT_21796: hypothetical protein [K08266]
TRIADDRAFT_28822: hypothetical protein [K04688; EC 2.7.11.1]
TRIADDRAFT_32305: hypothetical protein [K17606]
TRIADDRAFT_63380: phosphatase 2A [K04382; EC 3.1.3.16]
TRIADDRAFT_29099: hypothetical protein [K08269; EC 2.7.11.1]
TRIADDRAFT_51834: hypothetical protein [K08331]
TRIADDRAFT_24711: hypothetical protein [K19730]
TRIADDRAFT_56455: hypothetical protein [K17589]
TRIADDRAFT_33840: hypothetical protein [K17906]
TRIADDRAFT_20961: hypothetical protein [K17908]
TRIADDRAFT_20120: hypothetical protein [K22991]
TRIADDRAFT_20943: hypothetical protein [K22991]
TRIADDRAFT_22278: hypothetical protein [K17907]
TRIADDRAFT_56408: hypothetical protein [K21245]
TRIADDRAFT_59216: hypothetical protein [K23609]
TRIADDRAFT_35761: hypothetical protein [K07901]
TRIADDRAFT_6667: hypothetical protein [K07925]
TRIADDRAFT_64162: expressed hypothetical protein [K14381]
TRIADDRAFT_49844: GTP-binding protein o-rab1 [K07874]
TRIADDRAFT_49549: hypothetical protein [K16185]
TRIADDRAFT_61123: hypothetical protein [K16186]
TRIADDRAFT_29179: hypothetical protein [K07298; EC 2.7.11.1]
TRIADDRAFT_37919: hypothetical protein [K07198; EC 2.7.11.31]
TRIADDRAFT_30150: hypothetical protein [K04440; EC 2.7.11.24]
TRIADDRAFT_16993: expressed hypothetical protein [K04570]
TRIADDRAFT_54385: hypothetical protein [K08334]
TRIADDRAFT_57612: hypothetical protein [K08333; EC 2.7.11.1]
TRIADDRAFT_22684: hypothetical protein [K00914; EC 2.7.1.137]
TRIADDRAFT_61249: hypothetical protein [K17889]
TRIADDRAFT_55555: hypothetical protein [K21247]
TRIADDRAFT_27759: hypothetical protein [K21248]
TRIADDRAFT_54205: hypothetical protein [K08491]
TRIADDRAFT_52233: hypothetical protein [K21249]
TRIADDRAFT_37214: expressed hypothetical protein [K11248]
TRIADDRAFT_25066: hypothetical protein [K04427; EC 2.7.11.25]
TRIADDRAFT_53745: hypothetical protein [K08852; EC 2.7.11.1, 3.1.26.-]
TRIADDRAFT_56365: hypothetical protein [K04958]
TRIADDRAFT_51839: hypothetical protein [K16196; EC 2.7.11.1]
TRIADDRAFT_27982: hypothetical protein [K03237]
TRIADDRAFT_64213: hypothetical protein [K18082; EC 3.1.3.48, 3.1.3.64, 3.1.3.95]
TRIADDRAFT_52465: hypothetical protein [K18086; EC 3.1.3.64, 3.1.3.95]
TRIADDRAFT_61223: hypothetical protein [K17603]
TRIADDRAFT_53755: hypothetical protein [K08336]
TRIADDRAFT_53173: hypothetical protein [K08339]
TRIADDRAFT_32827: hypothetical protein [K17890]
TRIADDRAFT_56400: hypothetical protein [K08337]
TRIADDRAFT_57861: hypothetical protein [K17888]
TRIADDRAFT_32195: hypothetical protein [K08343]
TRIADDRAFT_5345: hypothetical protein [K07920]
TRIADDRAFT_35852: expressed hypothetical protein [K08341]
TRIADDRAFT_37901: gabarap protein [K08341]
TRIADDRAFT_19802: hypothetical protein [K10435]
TRIADDRAFT_57027: hypothetical protein [K10435]
TRIADDRAFT_20340: hypothetical protein [K08342; EC 3.4.22.-]
TRIADDRAFT_53572: hypothetical protein [K21347]
TRIADDRAFT_23507: hypothetical protein [K22262]
TRIADDRAFT_33247: hypothetical protein [K02927]
TRIADDRAFT_33280: expressed hypothetical protein [K02927]
TRIADDRAFT_35406: expressed hypothetical protein [K02977]
TRIADDRAFT_29688: hypothetical protein [K08770]
TRIADDRAFT_64418: hypothetical protein [K08770]
TRIADDRAFT_55100: hypothetical protein [K08509]
TRIADDRAFT_31258: hypothetical protein [K08516]
TRIADDRAFT_66403: syntaxin [K08488]
TRIADDRAFT_52361: hypothetical protein [K23883]
TRIADDRAFT_60242: hypothetical protein [K23282]
TRIADDRAFT_28801: hypothetical protein [K20179]
TRIADDRAFT_20725: hypothetical protein [K20180]
TRIADDRAFT_55631: hypothetical protein [K20181]
TRIADDRAFT_57259: hypothetical protein [K20182]
TRIADDRAFT_61902: hypothetical protein [K20183]
TRIADDRAFT_54975: hypothetical protein [K20184]
TRIADDRAFT_23196: hypothetical protein [K26797]
TRIADDRAFT_20105: Rab7 protein [K07897; EC 3.6.5.2]
TRIADDRAFT_51428: hypothetical protein [K06528]
TRIADDRAFT_19041: hypothetical protein [K01379; EC 3.4.23.5]
TRIADDRAFT_19349: hypothetical protein [K01379; EC 3.4.23.5]
TRIADDRAFT_36909: expressed hypothetical protein [K01379; EC 3.4.23.5]
TRIADDRAFT_36922: expressed hypothetical protein [K01379; EC 3.4.23.5]
TRIADDRAFT_51077: hypothetical protein [K01379; EC 3.4.23.5]
TRIADDRAFT_51616: hypothetical protein [K01379; EC 3.4.23.5]
TRIADDRAFT_61606: hypothetical protein [K01379; EC 3.4.23.5]
TRIADDRAFT_35658: expressed hypothetical protein [K01365; EC 3.4.22.15]
TRIADDRAFT_63119: expressed hypothetical protein [K01363; EC 3.4.22.1]
